Tiprl
Organism: Rattus norvegicus (translated from human by orthology)
Identifier: A2VCX1
Protein name: TIP41-like protein

Regulation collected from pathway and interaction resources:
A0A0G2JSI8 regulates transcription of Tiprl [HTRIdb; PMID 20610535]
Foxp3 regulates transcription of Tiprl [HTRIdb; PMID 20554955]
Binding partners, no direction known: A6I9D8 [HINT, IntAct, SPIKE; PMID 16085932, 17353931, 17384681, 18614045, 27880917, 17145710]; Ppp6c [HINT, IntAct; PMID 16085932, 17384681, 24255178]